DUMP biosynthesis in Uncinocarpus reesii 1704

Class: Pyrimidine metabolism. Proteins placed by automatic annotation (unreviewed entries).

Sub-pathway: dUMP from dCTP (dUTP route)
Step 2 of 2: dUTP diphosphatase (EC 3.6.1.23). Genes: UREG_06723 (C4JVY1)
  dUTP + H2O = dUMP + diphosphate + H(+) [RHEA:10248]
